# Ndufs3
Organism: Mus musculus (translated from human by orthology)
Identifier: Q9DCT2
Protein name: NADH dehydrogenase [ubiquinone] iron-sulfur protein 3, mitochondrial

Regulation collected from pathway and interaction resources:
1. Ndufaf1 acts on Ndufs3 [ACSN, HINT; PMID 15526035, 16200211, 16218961, 17344420, 20025615, 20816094, 17557076, 24344204, 27499296, 33961781]
2. Acad9 (Complex I assembly factor ACAD9, mitochondrial) acts on Ndufs3 [ACSN, HINT; PMID 15526035, 16200211, 16218961, 17344420, 20025615, 20816094, 24344204, 27499296]
3. Ecsit acts on Ndufs3 [ACSN, HINT; PMID 15526035, 16200211, 16218961, 17344420, 20025615, 20816094, 24344204, 33961781]
4. Ndufs2 (NADH dehydrogenase [ubiquinone] iron-sulfur protein 2, mitochondrial) acts on Ndufs3 [ACSN, HINT, IntAct; PMID 18485875, 15250827, 24344204, 27499296, 28844695, 33961781, 19688755]
5. Ndufa5 (NADH dehydrogenase [ubiquinone] 1 alpha subcomplex subunit 5) acts on Ndufs3 [ACSN, HINT, HuRI, IntAct; PMID 18485875, 24344204, 27499296, 28844695, 33961781, 32296183]
6. Ndufa7 (NADH dehydrogenase [ubiquinone] 1 alpha subcomplex subunit 7) acts on Ndufs3 [ACSN, HINT; PMID 18485875, 24344204, 27499296, 28844695, 33961781]
7. Ndufa9 (NADH dehydrogenase [ubiquinone] 1 alpha subcomplex subunit 9, mitochondrial) acts on Ndufs3 [ACSN, HINT, InnateDB; PMID 18485875, 24344204, 27499296, 28844695, 33961781]
8. Ndufs1 (NADH-ubiquinone oxidoreductase 75 kDa subunit, mitochondrial) acts on Ndufs3 [ACSN, HINT; PMID 18485875, 24344204, 27499296, 28844695, 33961781]
9. Ndufs4 acts on Ndufs3 [ACSN, HINT; PMID 18485875, 24344204, 27499296, 28844695, 33961781]
10. Ndufs7 (NADH dehydrogenase [ubiquinone] iron-sulfur protein 7, mitochondrial) acts on Ndufs3 [ACSN, HINT; PMID 18485875, 24344204, 27499296, 28844695, 33961781]
11. Ndufs8 (NADH dehydrogenase [ubiquinone] iron-sulfur protein 8, mitochondrial) acts on Ndufs3 [ACSN, HINT; PMID 18485875, 24344204, 27499296, 28844695, 33961781]
12. Ndufv2 (NADH dehydrogenase [ubiquinone] flavoprotein 2, mitochondrial) acts on Ndufs3 [ACSN, HINT; PMID 18485875, 15250827, 24344204, 27499296, 33961781]
13. Ndufa12 (NADH dehydrogenase [ubiquinone] 1 alpha subcomplex subunit 12) acts on Ndufs3 [ACSN, HINT; PMID 18485875, 24344204, 27499296, 33961781]
14. Ndufa2 (NADH dehydrogenase [ubiquinone] 1 alpha subcomplex subunit 2) acts on Ndufs3 [ACSN, HINT; PMID 18485875, 24344204, 27499296, 33961781]
15. Ndufa6 (NADH dehydrogenase [ubiquinone] 1 alpha subcomplex subunit 6) acts on Ndufs3 [ACSN, HINT; PMID 18485875, 12611891, 27499296, 28844695]
16. Ndufb11 (NADH dehydrogenase [ubiquinone] 1 beta subcomplex subunit 11, mitochondrial) acts on Ndufs3 [ACSN, HINT; PMID 18485875, 24344204, 27499296, 33961781]
17. Ndufb4 (NADH dehydrogenase [ubiquinone] 1 beta subcomplex subunit 4) acts on Ndufs3 [ACSN, HINT; PMID 18485875, 24344204, 27499296, 33961781]
18. Ndufb8 (NADH dehydrogenase [ubiquinone] 1 beta subcomplex subunit 8, mitochondrial) acts on Ndufs3 [ACSN, HINT; PMID 18485875, 24344204, 27499296, 33961781]
19. Ndufs5 (NADH dehydrogenase [ubiquinone] iron-sulfur protein 5) acts on Ndufs3 [ACSN, HINT; PMID 18485875, 24344204, 27499296, 33961781]
20. Ndufs6 acts on Ndufs3 [ACSN, HINT; PMID 18485875, 24344204, 27499296, 33961781]
21. Ndufv1 (NADH dehydrogenase [ubiquinone] flavoprotein 1, mitochondrial) acts on Ndufs3 [ACSN, HINT; PMID 18485875, 24344204, 27499296, 33961781]
22. Ndufv3 acts on Ndufs3 [ACSN, HINT; PMID 18485875, 24344204, 27499296, 33961781]
23. Mtnd1 (NADH-ubiquinone oxidoreductase chain 1) acts on Ndufs3 [ACSN, HINT; PMID 18485875, 24344204, 33961781]
24. Mtnd5 (NADH-ubiquinone oxidoreductase chain 5) acts on Ndufs3 [ACSN, HINT; PMID 18485875, 24344204, 33961781]
25. Ndufa11 acts on Ndufs3 [ACSN, HINT; PMID 18485875, 24344204, 27499296]
26. Ndufa3 (NADH dehydrogenase [ubiquinone] 1 alpha subcomplex subunit 3) acts on Ndufs3 [ACSN, HINT; PMID 18485875, 27499296, 33961781]
27. Ndufb10 (NADH dehydrogenase [ubiquinone] 1 beta subcomplex subunit 10) acts on Ndufs3 [ACSN, HINT; PMID 18485875, 24344204, 27499296]
28. Ndufb3 (NADH dehydrogenase [ubiquinone] 1 beta subcomplex subunit 3) acts on Ndufs3 [ACSN, HINT; PMID 18485875, 27499296, 33961781]
29. Ndufb5 (NADH dehydrogenase [ubiquinone] 1 beta subcomplex subunit 5, mitochondrial) acts on Ndufs3 [ACSN, HINT; PMID 18485875, 27499296, 33961781]
30. Ndufb7 (NADH dehydrogenase [ubiquinone] 1 beta subcomplex subunit 7) acts on Ndufs3 [ACSN, HINT; PMID 18485875, 24344204, 27499296]
31. Ndufb9 (NADH dehydrogenase [ubiquinone] 1 beta subcomplex subunit 9) acts on Ndufs3 [ACSN, HINT; PMID 18485875, 27499296, 33961781]
32. Mtnd6 (NADH-ubiquinone oxidoreductase chain 6) acts on Ndufs3 [ACSN, HINT, InnateDB; PMID 18485875, 24344204]
33. Ndufb6 (NADH dehydrogenase [ubiquinone] 1 beta subcomplex subunit 6) acts on Ndufs3 [ACSN, HINT, InnateDB; PMID 18485875, 33961781]
34. mt-Nd3 (NADH-ubiquinone oxidoreductase chain 3) acts on Ndufs3 [ACSN, HINT; PMID 18485875, 28844695]
35. Ar (Androgen receptor) regulates transcription of Ndufs3 [HTRIdb; PMID 20610535]